One subsystem of EMBL GEMs Castellaniella defragrans 65Phen, a genome-scale metabolic model of Castellaniella defragrans 65Phen: 11 reactions and 12 genes.
The model file names no subsystems; reactions are grouped by the subsystem or pathway that their identifiers have in BiGG, VMH, KEGG or MetaCyc, so a group may be only a fragment of its pathway.

1. Acetate kinase, EC 2.7.2.15
   Acetate + ATP <=> Acetyl phosphate + ADP  (cytosol)
   Genes: WP_043683525.1

2. Phosphotransacetylase, EC 2.3.1.8
   Acetyl-CoA + Phosphate <=> Acetyl phosphate + CoA  (cytosol)
   Genes: WP_043683522.1

3. Acetyl-CoA synthetase, EC 6.2.1.1
   Acetate + ATP + CoA => Acetyl-CoA + AMP + Diphosphate  (cytosol)
   Genes: WP_043680548.1 or WP_043680948.1 or WP_084330695.1

4. Acetaldehyde dehydrogenase (acetylating), EC 1.2.1.10
   Acetaldehyde + CoA + NAD+ <=> Acetyl-CoA + H+ + NADH  (cytosol)
   Genes: WP_043684005.1

5. Succinyl-CoA:acetate CoA transferase, EC 2.8.3.18
   Acetate + Succinyl-CoA <=> Acetyl-CoA + Succinate  (cytosol)
   Genes: WP_043684771.1

6. Aldose reductase (acetol)
   Acetol + H+ + NADPH => (S)-Propane-1,2-diol + NADP+  (cytosol)

7. D-Lactaldehyde NAD+ oxidoreductase (glutathione-formylating)
   Reduced glutathione + D-Lactaldehyde + NAD+ <=> H+ + (R)-S-Lactoylglutathione + NADH  (cytosol)
   Genes: WP_043684459.1

8. Oxaloacetate decarboxylase, EC 4.1.1.3
   H+ + Oxaloacetate => CO2 + Pyruvate  (cytosol)
   Genes: WP_043680786.1

9. Pyruvate flavodoxin oxidoreductase, EC 1.2.7.-, 1.2.7.1
   CoA + H+ + Pyruvate + Flavodoxin (oxidized) - obsolete => Acetyl-CoA + CO2 + Flavodoxin (reduced) - obsolete  (cytosol)
   Genes: WP_043683901.1 and WP_084330618.1

10. Alcohol dehydrogenase  reverse rxn  acetaldehyde   ethanol, EC 1.1.1.71
   Acetaldehyde + H+ + NADH => Ethanol + NAD+  (cytosol)
   Genes: WP_043681954.1

11. Alcohol dehydrogenase (ethanol), EC 1.1.1.71
   Ethanol + NAD+ <=> Acetaldehyde + H+ + NADH  (cytosol)
   Genes: WP_043681954.1 or WP_043684459.1

Genes: WP_043684005.1, WP_043683525.1, WP_043680548.1, WP_043680948.1, WP_084330695.1, WP_043681954.1, WP_043684459.1, WP_043680786.1, WP_043683901.1, WP_084330618.1, WP_043683522.1, WP_043684771.1

Subsystem: Pyruvate metabolism